# Flagellar assembly - Stutzerimonas frequens
KEGG pathway psed02040
Organism: Stutzerimonas frequens (Prokaryotes > Bacteria > other Gammaproteobacteria > Stutzerimonas)
Genes are placed on KEGG's reference pathway by orthology. The organism may not use every step.
Only part of this genome's gene assignments is listed here.
Class: Cellular Processes > Cell motility

## Genes
DM292_12510: flagella basal body P-ring formation protein FlgA [K02386]
flgA (DM292_18210): flagella basal body P-ring formation protein FlgA [K02386]
DM292_12495: flagellar basal body rod protein FlgB [K02387]
flgB (DM292_18205): flagellar basal body rod protein FlgB [K02387]
flgC (DM292_12490): flagellar basal body rod protein FlgC [K02388]
DM292_18200: flagellar basal body rod protein FlgC [K02388]
DM292_12485: flagellar hook assembly protein FlgD [K02389]
flgD (DM292_18195): flagellar basal body rod modification protein [K02389]
DM292_12480: flagellar hook protein FlgE [K02390]
DM292_18190: flagellar basal body protein FlaE [K02390]
DM292_18185: flagellar biosynthesis protein FlgF [K02391]
flgG (DM292_12470): flagellar basal-body rod protein FlgG [K02392]
flgG (DM292_18180): flagellar basal-body rod protein FlgG [K02392]
DM292_12465: flagellar basal body L-ring protein FlgH [K02393]
DM292_18175: flagellar basal body L-ring protein FlgH [K02393]
DM292_12460: flagellar biosynthesis protein FlgI [K02394]
DM292_18170: flagellar biosynthesis protein FlgI [K02394]
DM292_12455: flagellar assembly peptidoglycan hydrolase FlgJ [K02395]
DM292_12450: flagellar hook-associated protein FlgK [K02396]
DM292_18160: flagellar hook-associated protein FlgK [K02396]
flgL (DM292_12445): flagellar hook-associated protein 3 [K02397]
flgL (DM292_18155): flagellar hook-associated protein 3 [K02397]
flgM (DM292_12515): flagellar biosynthesis anti-sigma factor FlgM [K02398]
flgM (DM292_18275): flagellar biosynthesis anti-sigma factor FlgM [K02398]
DM292_12520: flagellar protein FlgN [K02399]
DM292_18270: flagellar protein FlgN [K02399]
flhA (DM292_05885): flagellar biosynthesis protein FlhA [K02400]
flhA (DM292_18350): flagellar biosynthesis protein FlhA [K02400]
DM292_05875: flagellar biosynthetic protein FlhB [K02401]
DM292_18345: flagellar type III secretion system protein FlhB [K02401]
fliA (DM292_05900): RNA polymerase sigma factor FliA [K02405]
DM292_18240: FliA/WhiG family RNA polymerase sigma factor [K02405]
DM292_10170: flagellin [K02406]
DM292_18215: Lateral flagellin [K02406]
DM292_10160: branched-chain alpha-keto acid dehydrogenase subunit E2 [K02407]
DM292_18265: flagellar hook protein FliD [K02407]
DM292_05790: flagellar hook-basal body complex protein FliE [K02408]
fliE (DM292_18305): flagellar hook-basal body complex protein FliE [K02408]
DM292_05795: flagellar basal body M-ring protein FliF [K02409]
DM292_18300: flagellar M-ring protein FliF [K02409]
DM292_05800: flagellar motor switch protein FliG [K02410]
fliG (DM292_18295): flagellar motor switch protein FliG [K02410]
DM292_05805: flagellar assembly protein FliH [K02411]
DM292_18290: flagellar assembly protein H [K02411]
DM292_05810: flagellar protein export ATPase FliI [K02412; EC 7.4.2.8]
DM292_18285: flagellar protein export ATPase FliI [K02412; EC 7.4.2.8]
DM292_05815: flagella biosynthesis chaperone FliJ [K02413]
DM292_05835: flagellar hook-length control protein FliK [K02414]
DM292_18250: flagellar hook-length control protein FliK [K02414]
DM292_05840: flagellar basal body-associated protein FliL [K02415]
DM292_18245: flagellar basal body-associated protein FliL [K02415]
DM292_20110: flagellar basal body-associated protein FliL [K02415]
DM292_05845: flagellar motor switch protein FliM [K02416]
DM292_18315: hypothetical protein [K02416]
fliN (DM292_05850): flagellar motor switch protein FliN [K02417]
fliN (DM292_18320): flagellar motor switch protein FliN [K02417]
fliO (DM292_05855): flagellar biosynthetic protein FliO [K02418]
fliP (DM292_05860): flagellar biosynthetic protein FliP [K02419]
fliP (DM292_18325): flagellar biosynthetic protein FliP [K02419]
fliQ (DM292_05865): flagellar biosynthetic protein FliQ [K02420]
DM292_18335: flagellar biosynthetic protein FliQ [K02420]
DM292_05870: flagellar biosynthetic protein FliR [K02421]
fliR (DM292_18340): flagellar biosynthetic protein FliR [K02421]
DM292_10155: flagellar protein FliS [K02422]
fliS (DM292_18260): flagellar export chaperone FliS [K02422]
DM292_06020: flagellar protein FliT [K02423]
DM292_10150: flagellar protein FliT [K02423]
motA (DM292_00300): flagellar motor stator protein MotA [K02556]
DM292_05925: flagellar motor protein [K02556]
DM292_06170: chemotaxis protein MotA [K02556]
DM292_18235: flagellar motor stator protein MotA [K02556]
DM292_00305: motility protein MotB [K02557]
DM292_05930: flagellar motor protein MotD [K02557]
DM292_06165: flagellar motor protein MotB [K02557]
DM292_18230: hypothetical protein [K02557]
DM292_06025: sigma-54-dependent Fis family transcriptional regulator [K10941]
DM292_06035: sigma-54-dependent Fis family transcriptional regulator [K10943]
DM292_18310: AAA family ATPase [K10943]
DM292_13265: hypothetical protein [K21218]
